Organism: Flavobacterium weaverense. Proteins placed by automatic annotation (unreviewed entries).

Sub-pathway: 2-oxobutanoate from L-threonine
Step 1 of 1: threonine ammonia-lyase (EC 4.3.1.19). Genes: ilvA (BC961_0394, A0A3M0A5G0)
  L-threonine = 2-oxobutanoate + NH4(+) [RHEA:22108]

Sub-pathway: L-isoleucine from 2-oxobutanoate
Step 1 of 4: acetolactate synthase (EC 2.2.1.6). Genes: BC961_1551 (A0A3L9ZSZ0), BC961_1550 (A0A3M0A9S4)
  2 pyruvate + H(+) = (2S)-2-acetolactate + CO2 [RHEA:25249]
Step 3 of 4: dihydroxy-acid dehydratase (EC 4.2.1.9). Genes: ilvD (BC961_1552, A0A3L9ZU69)
  (2R,3R)-2,3-dihydroxy-3-methylpentanoate = (S)-3-methyl-2-oxopentanoate + H2O [RHEA:27694]
  (2R)-2,3-dihydroxy-3-methylbutanoate = 3-methyl-2-oxobutanoate + H2O [RHEA:24809]

Not placed at a step:
Other members. Genes: BC961_1549 (A0A3L9ZSB1)

Pathway: L-isoleucine biosynthesis (amino-acid biosynthesis) in Flavobacterium weaverense.
